L-cysteine biosynthesis in Oryzomicrobium terrae

Class: Amino-acid biosynthesis. Proteins placed by automatic annotation (unreviewed entries).

Sub-pathway: L-cysteine from L-serine
Step 2 of 2: cysteine synthase (EC 2.5.1.47). Genes: cysM (OTERR_21770, A0A5C1E9U6), cysK (OTERR_24560, A0A5C1EAJ4)
  O-acetyl-L-serine + hydrogen sulfide = L-cysteine + acetate [RHEA:14829]
